EMBL GEMs Mesonia phycicola DSM 21425: Transport, extracellular
Organism: Mesonia phycicola DSM 21425
25 reactions and 22 genes.
The model file names no subsystems; reactions are grouped by the subsystem or pathway that their identifiers have in BiGG, VMH, KEGG or MetaCyc, so a group may be only a fragment of its pathway.

1. Acetaldehyde reversible transport (ACALDt)
   Acetaldehyde [extracellular space] <-> Acetaldehyde [cytosol]
   Genes: none (spontaneous)

2. Alanine-Sodium symporter (ALAt4)
   L-Alanine [extracellular space] + Sodium [extracellular space] -> L-Alanine [cytosol] + Sodium [cytosol]
   Genes: WP_073152430.1

3. Benzoate transport (diffusion) (BZt)
   Benzoate [extracellular space] <-> Benzoate [cytosol]
   Genes: none (spontaneous)

4. CO2 transporter via diffusion (CO2t)
   CO2 [extracellular space] <-> CO2 [cytosol]
   Genes: none (spontaneous)

5. Deoxyadenosine transport in via proton symport (DADNt2)
   Deoxyadenosine [extracellular space] + H+ [extracellular space] -> Deoxyadenosine [cytosol] + H+ [cytosol]
   Genes: WP_073152326.1

6. Deoxycytidine transport in via proton symport (DCYTt2)
   Deoxycytidine [extracellular space] + H+ [extracellular space] -> Deoxycytidine [cytosol] + H+ [cytosol]
   Genes: WP_073152326.1

7. Deoxyuridine transport in via proton symport (DURIt2)
   Deoxyuridine [extracellular space] + H+ [extracellular space] -> Deoxyuridine [cytosol] + H+ [cytosol]
   Genes: WP_073152326.1

8. D-glucose transport in via proton symport (GLCt2)
   D-Glucose [extracellular space] + H+ [extracellular space] -> D-Glucose [cytosol] + H+ [cytosol]
   Genes: WP_073152533.1

9. Glyceraldehyde facilitated diffusion (GLYALDt)
   D-Glyceraldehyde [extracellular space] <-> D-Glyceraldehyde [cytosol]
   Genes: WP_073150202.1

10. Glycolate transport via proton symport, reversible (GLYCLTt2r)
   Glycolate [extracellular space] + H+ [extracellular space] <-> Glycolate [cytosol] + H+ [cytosol]

11. Glycerol transport via channel (GLYCt)
   Glycerol [cytosol] <-> Glycerol [extracellular space]
   Genes: WP_073150202.1

12. H2O transport via diffusion (H2Ot)
   H2O [extracellular space] <-> H2O [cytosol]
   Genes: none (spontaneous)

13. H2St
   Hydrogen sulfide [extracellular space] <-> Hydrogen sulfide [cytosol]
   Genes: none (spontaneous)

14. Potassium reversible transport  via proton symport (Kt2r)
   H+ [extracellular space] + Potassium [extracellular space] -> H+ [cytosol] + Potassium [cytosol]
   Genes: WP_073147454.1 or WP_073150403.1 or WP_073152603.1 or (WP_073150403.1 and WP_073150406.1)

15. Lactose transport via proton symport (LCTSt)
   H+ [extracellular space] + Lactose [extracellular space] <-> H+ [cytosol] + Lactose [cytosol]

16. Sodium proton antiporter  HNA is 11 (NAt3_1)
   Sodium [cytosol] + H+ [extracellular space] -> H+ [cytosol] + Sodium [extracellular space]
   Genes: WP_073148932.1 or WP_073148934.1 or WP_073148936.1 or WP_073148938.1 or WP_073148940.1 or WP_073148941.1 or WP_073148944.1 or WP_073149157.1 or WP_073149802.1

17. Sodium proton antiporter (H:NA is 1.5) (NAt3_15)
   2 Sodium [cytosol] + 3 H+ [extracellular space] -> 3 H+ [cytosol] + 2 Sodium [extracellular space]
   Genes: WP_073153118.1

18. Ammonia reversible transport (NH4t)
   Ammonium [extracellular space] <-> Ammonium [cytosol]
   Genes: WP_073151303.1 (can also be spontaneous)

19. NMN permease (NMNP)
   NMN [extracellular space] -> NMN [cytosol]
   Genes: WP_073148876.1

20. O2 transport  diffusion (O2t)
   O2 [extracellular space] <-> O2 [cytosol]
   Genes: none (spontaneous)

21. Na+/Proline-L symporter (PROt4)
   Sodium [extracellular space] + L-Proline [extracellular space] -> Sodium [cytosol] + L-Proline [cytosol]
   Genes: WP_073148093.1

22. SO4t4 2 (SO4t4_2)
   2 Sodium [extracellular space] + Sulfate [extracellular space] -> 2 Sodium [cytosol] + Sulfate [cytosol]
   Genes: WP_073152278.1

23. Thiamine transport in via proton symport (THMt2)
   H+ [extracellular space] + Thiamin [extracellular space] -> H+ [cytosol] + Thiamin [cytosol]

24. Urea transport via facilitate diffusion (UREAt)
   Urea [extracellular space] <-> Urea [cytosol]
   Genes: WP_073150202.1

25. Uridine transport in via proton symport (URIt2)
   H+ [extracellular space] + Uridine [extracellular space] -> H+ [cytosol] + Uridine [cytosol]
   Genes: WP_073152326.1

Genes: WP_073152430.1, WP_073152326.1, WP_073152533.1, WP_073150202.1, WP_073147454.1, WP_073150403.1, WP_073152603.1, WP_073150406.1, WP_073148932.1, WP_073148934.1, WP_073148936.1, WP_073148938.1, WP_073148940.1, WP_073148941.1, WP_073148944.1, WP_073149157.1, WP_073149802.1, WP_073153118.1, WP_073151303.1, WP_073148876.1, WP_073148093.1, WP_073152278.1